# C5-Branched dibasic acid metabolism - Pantoea eucrina
KEGG pathway per00660
Organism: Pantoea eucrina (Prokaryotes > Bacteria > Enterobacteria > Pantoea)
Derived from the reference map by orthology, which does not show that the pathway is active here.
Class: Metabolism > Carbohydrate metabolism

Isoleucine biosynthesis, pyruvate => 2-oxobutanoate (module M00535, partly present):
(1) Pyruvate => (R)-2-Methylmalate. Reaction R07399. No gene is listed for this step.
(2) (R)-2-Methylmalate <=> 2-Methylmaleate. (R)-2-Methylmalate <=> 2-Methylmaleate + H2O (R03896, EC 4.2.1.35). Catalysed by 3-isopropylmalate/(R)-2-methylmalate dehydratase large subunit: leuC (LAC65_02505); 3-isopropylmalate/(R)-2-methylmalate dehydratase small subunit: leuD (LAC65_02500).
(3) 2-Methylmaleate <=> D-erythro-3-Methylmalate. 2-Methylmaleate + H2O <=> D-erythro-3-Methylmalate (R03898, EC 4.2.1.35). Catalysed by 3-isopropylmalate/(R)-2-methylmalate dehydratase large subunit: leuC; 3-isopropylmalate/(R)-2-methylmalate dehydratase small subunit: leuD.
(4) D-erythro-3-Methylmalate <=> 2-Oxobutanoate. 2-Oxobutanoate + CO2 + NADH + H+ <=> D-erythro-3-Methylmalate + NAD+ (R00994, EC 1.1.1.85). Catalysed by 3-isopropylmalate dehydrogenase: leuB (LAC65_02510).

Further reactions:
Pyruvate => (S)-2-Acetolactate. (S)-2-Acetolactate + CO2 <=> 2 Pyruvate (R00226, EC 2.2.1.6). Catalysed by acetolactate synthase I/II/III large subunit: ilvI (LAC65_02525), ilvG (LAC65_15275), alsS (LAC65_16310); acetolactate synthase I/III small subunit: ilvN (LAC65_02530); acetolactate synthase II small subunit: ilvM (LAC65_15270).
(S)-2-Acetolactate => (R)-Acetoin. (S)-2-Acetolactate <=> (R)-Acetoin + CO2 (R02948, EC 4.1.1.5). Catalysed by acetolactate decarboxylase: budA (LAC65_16305).
Itaconate <=> Itaconyl-CoA. ATP + Itaconate + CoA <=> ADP + Orthophosphate + Itaconyl-CoA (R02404, EC 6.2.1.5). Catalysed by succinyl-CoA synthetase alpha subunit: sucD (LAC65_04630); succinyl-CoA synthetase beta subunit: sucC (LAC65_04625).
